5-phospho-alpha-D-ribose 1-diphosphate biosynthesis in Rhodoferax koreensis

Class: Metabolic intermediate biosynthesis. Proteins placed by automatic annotation (unreviewed entries).

Sub-pathway: 5-phospho-alpha-D-ribose 1-diphosphate from D-ribose 5-phosphate (route I)
Step 1 of 1: ribose-phosphate diphosphokinase (EC 2.7.6.1). Genes: prs (RD110_20850, A0A1P8K095)
  D-ribose 5-phosphate + ATP = 5-phospho-alpha-D-ribose 1-diphosphate + AMP + H(+) [RHEA:15609]
